Organism: Aquilegia oxysepala
Source: MapMan bin assignment (PLAZA 5.0)

Genes assigned to this bin (1):
- Aqoxy3G02680

MapMan bin: Cellular respiration > oxidative phosphorylation > NADH dehydrogenase complex > non-core modules > alpha subcomplex > component NDUFA13
Identifier: 2.4.1.4.1.10
Parent bin: Cellular respiration > oxidative phosphorylation > NADH dehydrogenase complex > non-core modules > alpha subcomplex
